# Protein biosynthesis > organelle machinery > plastidial ribosome biogenesis > large ribosomal subunit proteome > component uL13c

Organism: Marchantia polymorpha
Source: MapMan bin assignment (MapMan store resource 538)

Genes assigned to this bin (1):
- mapoly0006s0176

Identifier: 17.6.2.2.11
Parent bin: Protein biosynthesis > organelle machinery > plastidial ribosome biogenesis > large ribosomal subunit proteome
